Pathway: Folate transport and metabolism - Isorropodon fossajaponicum endosymbiont
KEGG pathway ifo04981
Organism: Isorropodon fossajaponicum endosymbiont (Prokaryotes > Bacteria > other Gammaproteobacteria > unclassified Gammaproteobacteria)
Projected from a reference pathway through KEGG orthologs, so not all of it need apply to this organism.
Class: Organismal Systems > Digestive system

Genes:
* CVFO_0313: 5-formyltetrahydrofolate cyclo-ligase [K01934; EC 6.3.3.2]
* folA (CVFO_0107): dihydrofolate reductase [K00287; EC 1.5.1.3]
* glyA (CVFO_0488): glycine hydroxymethyltransferase [K00600; EC 2.1.2.1]
* thyA (CVFO_0558): thymidylate synthase [K00560; EC 2.1.1.45]
